Methionine biosynthesis in Caproicibacter fermentans 7D4C2

Genome GCF_014303955.1 (Clostridia); 7 of 10 orthologous groups present.

- ThrA, Homoserine dehydrogenase (COG0460; EC 1.1.1.3): HCR03_RS05455 (WP_187037019.1, 414 aa)
- MetA, Homoserine O-succinyltransferase (COG1897; EC 2.3.1.46): HCR03_RS04850 (WP_066647396.1, 306 aa)
- MET17, O-acetylhomoserine sulfhydrylase (COG2873; EC 2.5.1.49): HCR03_RS02330 (WP_187036506.1, 423 aa), HCR03_RS16940 (WP_066645305.1, 428 aa)
- MetE, Methionine synthase II (cobalamin-independent) (COG0620; EC 2.1.1.14): HCR03_RS01945 (WP_066650588.1, 381 aa)
- MetH1, Methionine synthase I (cobalamin-dependent), methyltransferase domain (COG0646; EC 2.1.1.13): HCR03_RS03065 (WP_187036624.1, 789 aa), HCR03_RS06645 (WP_066649891.1, 390 aa)
- MetH2, Methionine synthase I, cobalamin-binding domain (COG1410; EC 2.1.1.13): HCR03_RS03065 (WP_187036624.1, 789 aa)
- MetK, S-adenosylmethionine synthetase (COG0192; EC 2.5.1.6): HCR03_RS02950 (WP_156991437.1, 394 aa)
Not found in this genome: MetC (COG0626), MET2 (COG2021), MetK2 (COG1812)
